Galactose metabolism in Candidatus Sedimenticola endophacoides

Class: Carbohydrate metabolism. Proteins placed by automatic annotation (unreviewed entries).

Member: UDP-glucose 4-epimerase (EC 5.1.3.2). Genes: B0D84_04630 (A0A657PND7)
  UDP-alpha-D-glucose = UDP-alpha-D-galactose [RHEA:22168]
